Pathway: Cyanoamino acid metabolism - Micrococcus luteus
KEGG pathway mlu00460
Organism: Micrococcus luteus (Prokaryotes > Bacteria > Actinomycetota > Micrococcus)
Genes are placed on KEGG's reference pathway by orthology. The organism may not use every step.
Class: Metabolism > Metabolism of other amino acids

Reactions
  L-Asparagine => L-Aspartate. L-Asparagine + H2O <=> L-Aspartate + Ammonia (R00485, EC 3.5.1.1). Catalysed by L-asparaginase: Mlut_22840.
  Glycine <=> L-Serine. 5,10-Methylenetetrahydrofolate + Glycine + H2O <=> Tetrahydrofolate + L-Serine (R00945, EC 2.1.2.1). Catalysed by glycine hydroxymethyltransferase: Mlut_04680.
